Glycine biosynthesis in Pseudohalioglobus sediminis

Class: Amino-acid biosynthesis. Proteins placed by automatic annotation (unreviewed entries).

Sub-pathway: glycine from L-serine
Step 1 of 1: glycine hydroxymethyltransferase (EC 2.1.2.1). Genes: glyA (F0M18_16740, A0A5B0WPC1)
  (6R)-5,10-methylene-5,6,7,8-tetrahydrofolate + glycine + H2O = (6S)-5,6,7,8-tetrahydrofolate + L-serine [RHEA:15481]
